MapMan bin: RNA processing > pre-mRNA splicing > spliceosome-associated non-snRNP MOS4-associated complex (MAC) > associated components > component ISY1/MAC8
Species: Arabidopsis thaliana
Database: MapMan bin assignment (PLAZA 5.0)
Identifier: 16.2.5.2.4
Parent bin: RNA processing > pre-mRNA splicing > spliceosome-associated non-snRNP MOS4-associated complex (MAC) > associated components

Genes assigned to this bin (1):
- AT3G18790 (pre-mRNA-splicing factor ISY1-like protein)
